Organism: Photobacterium galatheae. Proteins placed by automatic annotation (unreviewed entries).

Sub-pathway: XMP from IMP
Step 1 of 1: IMP dehydrogenase (EC 1.1.1.205). Genes: guaB (EA58_09475, A0A066RS40)
  IMP + NAD(+) + H2O = XMP + NADH + H(+) [RHEA:11708]

Pathway: XMP biosynthesis via de novo pathway (purine metabolism) in Photobacterium galatheae.
